Protein export - Kosakonia oryzae
KEGG pathway kor03060
Organism: Kosakonia oryzae (Prokaryotes > Bacteria > Enterobacteria > Kosakonia)
Genes are placed on KEGG's reference pathway by orthology. The organism may not use every step.
Class: Genetic Information Processing > Folding, sorting and degradation

Genes:
* secY (AWR26_02160): preprotein translocase subunit SecY [K03076]
* secE (AWR26_25420): preprotein translocase subunit SecE [K03073]
* secG (AWR26_02700): preprotein translocase subunit SecG [K03075]
* secD (AWR26_19495): protein translocase subunit SecD [K03072]
* secF (AWR26_19490): protein translocase subunit SecF [K03074]
* yajC (AWR26_19500): preprotein translocase subunit YajC [K03210]
* yidC (AWR26_24625): membrane protein insertase YidC [K03217]
* secA (AWR26_20985): preprotein translocase subunit SecA [K03070; EC 7.4.2.8]
* secB (AWR26_00625): protein-export chaperone SecB [K03071]
* secM (AWR26_20990): secA regulator SecM [K13301]
* ffh (AWR26_06260): signal recognition particle protein [K03106; EC 3.6.5.4]
* ffs (AWR26_19155): signal recognition particle sRNA small type [K01983]
* ftsY (AWR26_01485): signal recognition particle-docking protein FtsY [K03110]
* tatA (AWR26_23995): Sec-independent protein translocase subunit TatA [K03116]
* tatB (AWR26_23990): Sec-independent protein translocase subunit TatB [K03117]
* tatC (AWR26_23985): Sec-independent protein translocase subunit TatC [K03118]
* tatE (AWR26_17930): twin-arginine translocase subunit TatE [K03425]
* lepB (AWR26_06585): signal peptidase I [K03100; EC 3.4.21.89]
* lspA (AWR26_21300): signal peptidase II [K03101; EC 3.4.23.36]
